A KEGG organism pathway
Organism: Methylobacterium aquaticum (Prokaryotes > Bacteria > Alphaproteobacteria > Methylobacterium)
Projected from a reference pathway through KEGG orthologs, so not all of it need apply to this organism.

Interactions and regulation (reference wiring, genes placed by orthology):
- Orthophosphate is linked to baeS (relation type not given).
- baeS activates ompR by phosphorylation.
- Potassium cation is linked to baeS (relation type not given).
- L-Noradrenaline/L-Adrenaline activates baeS.
- ompR induces expression of flgLe group (flgLe, flgLd, flgLc, flgLb, flgLa) and motA.
- Potassium cation activates kdpD.
- kdpD activates ompR by phosphorylation.
- ompR induces expression of kdpA, kdpB and kdpC.
- L-Noradrenaline/L-Adrenaline is linked to baeS (relation type not given).

Genes:
- baeS (Maq22A_1p30460): ATPase [K07636; EC 2.7.13.3]
- ompR (Maq22A_c19045): chemotaxis protein CheY [K07657]
- pstS (Maq22A_c19070): phosphate ABC transporter substrate-binding protein [K02040]
- pgpB (Maq22A_c00595): acid phosphatase [K09474; EC 3.1.3.2]
- baeS (Maq22A_1p30195): ATPase [K07638; EC 2.7.13.3]
- ompR (Maq22A_1p30200): chemotaxis protein CheY [K07659]
- degQ (Maq22A_1p37345): serine protease [K04771; EC 3.4.21.107]
- degQ (Maq22A_c05760): serine peptidase [K04771; EC 3.4.21.107]
- acrA (Maq22A_c18745): multidrug transporter [K07799]
- acrA (Maq22A_c19240): efflux transporter, RND family, MFP subunit [K07799]
- acrA (Maq22A_c23740): efflux transporter, RND family, MFP subunit [K07799]
- acrB (Maq22A_c18740): multidrug transporter [K07788]
- acrB (Maq22A_c19235): acriflavine resistance protein [K07788]
- acrB (Maq22A_c23750): acriflavin resistance protein [K07788]
- acrB (Maq22A_c18735): nodulation protein [K07789]
- acrA (Maq22A_1p35605): cation transporter [K07798]
- Maq22A_1p35610: cation transporter [K07787]
- baeS (Maq22A_1p36845): histidine kinase [K07645; EC 2.7.13.3]
- ompR (Maq22A_1p36850): transcriptional regulator [K07666]
- flgLe (Maq22A_1p33020): flagellin and related hook-associated proteins, FlgLe [K02406]
- flgLd (Maq22A_1p33025): flagellin and related hook-associated proteins, FlgLd [K02406]
- flgLc (Maq22A_1p33050): flagellin and related hook-associated proteins, FlgLc [K02406]
- flgLb (Maq22A_c20820): flagellin, FlgLb [K02406]
- flgLa (Maq22A_c20825): flagellin, FlgLa [K02406]
- motA (Maq22A_1p37550): flagellar motor protein PomA [K02556]
- motA (Maq22A_c20830): flagellar motor protein MotA [K02556]
- kdpD (Maq22A_c17265): histidine kinase [K07646; EC 2.7.13.3]
- ompR (Maq22A_c17280): Fis family transcriptional regulator [K07667]
- kdpA (Maq22A_c17255): potassium-transporting ATPase subunit [K01546]
- kdpB (Maq22A_c17270): potassium-transporting ATPase subunit [K01547; EC 7.2.2.6]
- kdpC (Maq22A_c17275): potassium-transporting ATPase subunit [K01548]

This pathway is Two-component system - Methylobacterium aquaticum.
KEGG pathway maqu02020
Class: Environmental Information Processing > Signal transduction
